Organism: Allium sativum
Source: MapMan bin assignment (PLAZA 5.0)

Genes assigned to this bin (5):
Asa5G02144, Asa5G02481, Asa7G03022, Asa8G04958, Asa8G04959

MapMan bin: Lipid metabolism > phytosterol biosynthesis > phytosterol C4-demethylation complex > sterone ketoreductase component SKR
Identifier: 5.5.2.4
Parent bin: Lipid metabolism > phytosterol biosynthesis > phytosterol C4-demethylation complex
